L-serine biosynthesis in Flavobacterium xinjiangense

Class: Amino-acid biosynthesis. Proteins placed by automatic annotation (unreviewed entries).

Sub-pathway: L-serine from 3-phospho-D-glycerate
Step 2 of 3: phosphoserine transaminase (EC 2.6.1.52). Genes: serC (SAMN05216269_10552, A0A1M7JR38)
  O-phospho-L-serine + 2-oxoglutarate = 3-phosphooxypyruvate + L-glutamate [RHEA:14329]
  4-(phosphooxy)-L-threonine + 2-oxoglutarate = (R)-3-hydroxy-2-oxo-4-phosphooxybutanoate + L-glutamate [RHEA:16573]
Step 3 of 3: phosphoserine phosphatase (EC 3.1.3.3). Genes: SAMN05216269_101291 (A0A1M7E053)
  O-phospho-L-serine + H2O = L-serine + phosphate [RHEA:21208]
  O-phospho-D-serine + H2O = D-serine + phosphate [RHEA:24873]
